A KEGG organism pathway
Organism: Virgibacillus phasianinus (Prokaryotes > Bacteria > Bacilli > Virgibacillus)
Projected from a reference pathway through KEGG orthologs, so not all of it need apply to this organism.

## Reactions
* Propanoyl-CoA <=> Propenoyl-CoA. Electron-transferring flavoprotein + Propanoyl-CoA <=> Reduced electron-transferring flavoprotein + Propenoyl-CoA (R04432, EC 1.3.8.1). Catalysed by butyryl-CoA dehydrogenase: CFK37_07720.
* Propenoyl-CoA <=> 3-Hydroxypropionyl-CoA. 3-Hydroxypropionyl-CoA <=> Propenoyl-CoA + H2O (R03045, EC 4.2.1.17). Catalysed by enoyl-CoA hydratase: CFK37_07180.
* 3-Oxopropanoate => Acetyl-CoA. 3-Oxopropanoate + CoA + NAD+ <=> Acetyl-CoA + CO2 + NADH + H+ (R00705, EC 1.2.1.18, 1.2.1.27). Catalysed by malonate-semialdehyde dehydrogenase (acetylating) / methylmalonate-semialdehyde dehydrogenase: mmsA (CFK37_02895), mmsA (CFK37_09920).
* 3-Oxopropanoate => Acetyl-CoA. 3-Oxopropanoate + CoA + NADP+ <=> Acetyl-CoA + CO2 + NADPH + H+ (R00706, EC 1.2.1.18). Catalysed by malonate-semialdehyde dehydrogenase (acetylating) / methylmalonate-semialdehyde dehydrogenase: mmsA.
* Propanoyl-CoA => (S)-Methylmalonyl-CoA. ATP + Propanoyl-CoA + HCO3- <=> ADP + Orthophosphate + (S)-Methylmalonyl-CoA (R01859, EC 6.4.1.3). Catalysed by propionyl-CoA carboxylase beta subunit: CFK37_14435.
* (R)-Methylmalonyl-CoA <=> Succinyl-CoA (R00833, EC 5.4.99.2). Catalysed by methylmalonyl-CoA mutase, N-terminal domain: CFK37_14425; methylmalonyl-CoA mutase, C-terminal domain: mce (CFK37_14430).
* Propanoyl-CoA <=> Propionyladenylate. Propionyladenylate + CoA <=> AMP + Propanoyl-CoA (R00926, EC 6.2.1.1). Catalysed by acetyl-CoA synthetase: CFK37_06030, CFK37_02065.
* Propionyladenylate <=> Propanoate. ATP + Propanoate <=> Diphosphate + Propionyladenylate (R01354, EC 6.2.1.1). Catalysed by acetyl-CoA synthetase: CFK37_06030, CFK37_02065.
* Propanoate <=> Propanoyl-CoA. ATP + Propanoate + CoA <=> ADP + Orthophosphate + Propanoyl-CoA (R00920, EC 6.2.1.13). Catalysed by acetate---CoA ligase (ADP-forming): CFK37_09490.
* Propanoyl phosphate <=> Propanoyl-CoA. Propanoyl-CoA + Orthophosphate <=> Propanoyl phosphate + CoA (R00921, EC 2.3.1.8). Catalysed by phosphate acetyltransferase: pta (CFK37_07620).
* Thiamin diphosphate + 2-Oxobutanoate => 2-(alpha-Hydroxypropyl)thiamine diphosphate. 2-Oxobutanoate + Thiamin diphosphate <=> 2-(alpha-Hydroxypropyl)thiamine diphosphate + CO2 (R10996, EC 1.2.4.4). Catalysed by 2-oxoisovalerate dehydrogenase E1 component subunit alpha: CFK37_14400, pdhA (CFK37_10910); 2-oxoisovalerate dehydrogenase E1 component subunit beta: CFK37_14405, CFK37_10915.
* 2-(alpha-Hydroxypropyl)thiamine diphosphate + Enzyme N6-(lipoyl)lysine <=> Enzyme N6-(S-propyldihydrolipoyl)lysine + Thiamin diphosphate (R10997, EC 1.2.4.4). Catalysed by 2-oxoisovalerate dehydrogenase E1 component subunit alpha: CFK37_14400, pdhA; 2-oxoisovalerate dehydrogenase E1 component subunit beta: CFK37_14405, CFK37_10915.
* Enzyme N6-(S-propyldihydrolipoyl)lysine => Enzyme N6-(dihydrolipoyl)lysine + Propanoyl-CoA. Propanoyl-CoA + Enzyme N6-(dihydrolipoyl)lysine <=> CoA + Enzyme N6-(S-propyldihydrolipoyl)lysine (R10998, EC 2.3.1.168). Catalysed by 2-oxoisovalerate dehydrogenase E2 component (dihydrolipoyl transacylase): CFK37_14410, CFK37_10920.
* Enzyme N6-(dihydrolipoyl)lysine => Enzyme N6-(lipoyl)lysine. Enzyme N6-(dihydrolipoyl)lysine + NAD+ <=> Enzyme N6-(lipoyl)lysine + NADH + H+ (R07618, EC 1.8.1.4). Catalysed by dihydrolipoyl dehydrogenase: lpdA (CFK37_16440), lpdA (CFK37_10925), lpdA (CFK37_14395).
* Propanoate <=> Propanoyl phosphate. ATP + Propanoate <=> ADP + Propanoyl phosphate (R01353, EC 2.7.2.1). Catalysed by acetate kinase: CFK37_12760.
* beta-Alanine <=> 3-Oxopropanoate. beta-Alanine + 2-Oxoglutarate <=> 3-Oxopropanoate + L-Glutamate (R00908, EC 2.6.1.19). Catalysed by 4-aminobutyrate aminotransferase: CFK37_06780; 4-aminobutyrate aminotransferase / (S)-3-amino-2-methylpropionate transaminase / 5-aminovalerate transaminase: CFK37_11355.
* Acetyl-CoA => Malonyl-CoA. ATP + Acetyl-CoA + HCO3- <=> ADP + Orthophosphate + Malonyl-CoA (R00742, EC 6.4.1.2). Catalysed by acetyl-CoA carboxylase, biotin carboxylase subunit: CFK37_15280, accC (CFK37_14300); acetyl-CoA carboxylase carboxyl transferase subunit alpha: accA (CFK37_12930); acetyl-CoA carboxylase carboxyl transferase subunit beta: CFK37_12925; acetyl-CoA carboxylase biotin carboxyl carrier protein: CFK37_15275, accB (CFK37_14295).
* (S)-Methylmalonate semialdehyde => Propanoyl-CoA. (S)-Methylmalonate semialdehyde + CoA + NAD+ <=> Propanoyl-CoA + CO2 + NADH + H+ (R00935, EC 1.2.1.27). Catalysed by malonate-semialdehyde dehydrogenase (acetylating) / methylmalonate-semialdehyde dehydrogenase: mmsA.
* Succinate <=> Succinyl-CoA. ATP + Succinate + CoA <=> ADP + Orthophosphate + Succinyl-CoA (R00405, EC 6.2.1.5). Catalysed by succinyl-CoA synthetase alpha subunit: CFK37_15750; succinyl-CoA synthetase beta subunit: CFK37_15755.
* Glycerone phosphate => Methylglyoxal. Glycerone phosphate <=> Methylglyoxal + Orthophosphate (R01016, EC 4.2.3.3). Catalysed by methylglyoxal synthase: CFK37_14905.

Name of this pathway: Propanoate metabolism - Virgibacillus phasianinus
KEGG pathway vil00640
Class: Metabolism > Carbohydrate metabolism
